Organism: Cucumis sativus L.
Source: MapMan bin assignment (PLAZA 5.0)

Genes assigned to this bin (1):
- CsaV3_3G007140

MapMan bin: Protein biosynthesis > mRNA quality control > NGD No-Go Decay > Ribosome-associated Quality Control (RQC) complex > component RQC1
Identifier: 17.3.3.2.2
Parent bin: Protein biosynthesis > mRNA quality control > NGD No-Go Decay > Ribosome-associated Quality Control (RQC) complex
